One subsystem of AGORA2 Alistipes shahii ERR2221103, a genome-scale metabolic model of Alistipes shahii ERR2221103, version 2.01: 13 reactions and 9 genes.

1. Adenosylhomocysteinase, EC 3.3.1.1
   S-Adenosyl-L-homocysteine + H2O <-> Adenosine + L-homocysteine  (cytosol)
   Genes: ERR2221103.contigs.RAST.CDS.1824

2. O-Acetyl-L-homoserine acetate-lyase, EC 2.5.1.49
   O-Acetyl-L-homoserine + Reduced thioredoxin + thiosulfate(2-) <-> Acetate + H+ + L-homocysteine + Sulfite + Oxidized thioredoxin  (cytosol)
   Genes: ERR2221103.contigs.RAST.CDS.655

3. cysteine synthase (Thiosulfate), EC 2.5.1.47
   O-Acetyl-L-serine + Reduced thioredoxin + thiosulfate(2-) <-> Acetate + L-cysteine + H+ + Sulfite + Oxidized thioredoxin  (cytosol)
   Genes: ERR2221103.contigs.RAST.CDS.198

4. Cysteine Desulfhydrase, EC 4.4.1.1
   L-cysteine + H2O -> Hydrogen sulfide + Ammonium + Pyruvate  (cytosol)
   Genes: ERR2221103.contigs.RAST.CDS.2637

5. O-acetylhomoserine (thiol)-lyase, EC 2.5.1.49
   O-Acetyl-L-homoserine + Hydrogen sulfide -> Acetate + H+ + L-homocysteine  (cytosol)
   Genes: ERR2221103.contigs.RAST.CDS.655

6. 5-MethyltetrahydrofolateL-homocysteine S-methyltransferase, EC 2.1.1.13
   5-Methyltetrahydrofolate + L-homocysteine <-> H+ + L-methionine + 5,6,7,8-Tetrahydrofolate  (cytosol)
   Genes: ERR2221103.contigs.RAST.CDS.1619

7. Methionine Adenosyltransferase, EC 2.5.1.6
   ATP + H2O + L-methionine -> S-Adenosyl-L-methionine + phosphate + Diphosphate  (cytosol)
   Genes: ERR2221103.contigs.RAST.CDS.1626

8. L-methionine-S-oxide reductase, reversible, EC 1.8.4.13, 1.8.4.14
   L-Methionine Sulfoxide + Reduced thioredoxin <-> H2O + L-methionine + Oxidized thioredoxin  (cytosol)
   Genes: ERR2221103.contigs.RAST.CDS.2632

9. cysteine synthase, EC 2.5.1.47
   O-Acetyl-L-serine + Hydrogen sulfide -> Acetate + L-cysteine + H+  (cytosol)
   Genes: ERR2221103.contigs.RAST.CDS.198

10. O-succinylhomoserine lyase (H2S), irreversible, EC 4.2.99.9
   Hydrogen sulfide + O-Succinyl-L-homoserine -> H+ + L-homocysteine + Succinate  (cytosol)
   Genes: ERR2221103.contigs.RAST.CDS.655

11. cystathionine b-lyase, EC 4.4.1.8
   L-cystathionine + H2O -> L-homocysteine + Ammonium + Pyruvate  (cytosol)
   Genes: ERR2221103.contigs.RAST.CDS.2637

12. homoserine O-trans-acetylase, EC 2.3.1.31
   Acetyl-CoA + L-homoserine <-> O-Acetyl-L-homoserine + CoA  (cytosol)
   Genes: ERR2221103.contigs.RAST.CDS.656

13. L-Serine Ammonia-Lyase Ec:4.3.1.17
   L-serine -> Ammonium + Pyruvate  (cytosol)
   Genes: ERR2221103.contigs.RAST.CDS.171

Subsystem: Methionine and cysteine metabolism